# Cellular respiration > oxidative phosphorylation > NADH dehydrogenase complex > module Q (electron output)

Organism: Solanum tuberosum
Source: MapMan bin assignment (PLAZA 5.0)

Cellular respiration > oxidative phosphorylation > NADH dehydrogenase complex > module Q (electron output) > component NQO9/TYKY (2):
LOC102589342, TYKY2

Identifier: 2.4.1.2
Parent bin: Cellular respiration > oxidative phosphorylation > NADH dehydrogenase complex
Child terms with annotated genes: Cellular respiration > oxidative phosphorylation > NADH dehydrogenase complex > module Q (electron output) > component NQO9/TYKY (2)
